Fatty acid metabolism in Lynx pardinus

Class: Lipid metabolism. Proteins placed by automatic annotation (unreviewed entries).

Member: unspecific monooxygenase (EC 1.14.14.1). Genes: LYPA_23C010575 (A0A485N2F9)
  an organic molecule + reduced [NADPH--hemoprotein reductase] + O2 = an alcohol + oxidized [NADPH--hemoprotein reductase] + H2O + H(+) [RHEA:17149]
  (5Z,8Z,11Z,14Z,17Z)-eicosapentaenoate + reduced [NADPH--hemoprotein reductase] + O2 = 19-hydroxy-(5Z,8Z,11Z,14Z,17Z)-eicosapentaenoate + oxidized [NADPH--hemoprotein reductase] + H2O + H(+) [RHEA:39787]
  (5Z,8Z,11Z)-eicosatrienoate + reduced [NADPH--hemoprotein reductase] + O2 = 19-hydroxy-(5Z,8Z,11Z)-eicosatrienoate + oxidized [NADPH--hemoprotein reductase] + H2O + H(+) [RHEA:50076]
  dodecanoate + reduced [NADPH--hemoprotein reductase] + O2 = 11-hydroxydodecanoate + oxidized [NADPH--hemoprotein reductase] + H2O + H(+) [RHEA:39751]
  (4Z,7Z,10Z,13Z,16Z,19Z)-docosahexaenoate + reduced [NADPH--hemoprotein reductase] + O2 = 21-hydroxy-(4Z,7Z,10Z,13Z,16Z,19Z)-docosahexaenoate + oxidized [NADPH--hemoprotein reductase] + H2O + H(+) [RHEA:50088]
  tetradecanoate + reduced [NADPH--hemoprotein reductase] + O2 = 13-hydroxytetradecanoate + oxidized [NADPH--hemoprotein reductase] + H2O + H(+) [RHEA:50096]
Member: acetyl-CoA hydrolase (EC 3.1.2.1). Genes: LYPA_23C003991 (A0A485MXA9)
  butanoyl-CoA + H2O = butanoate + CoA + H(+) [RHEA:40111]
  acetyl-CoA + H2O = acetate + CoA + H(+) [RHEA:20289]
  hexanoyl-CoA + H2O = hexanoate + CoA + H(+) [RHEA:40115]
Other members. Genes: LYPA_23C004203 (A0A485MR64)
